Organism: Cohnella pontilimi. Proteins placed by automatic annotation (unreviewed entries).

Sub-pathway: N(2)-acetyl-L-ornithine from L-glutamate
Step 1 of 4: amino-acid N-acetyltransferase (EC 2.3.1.1); glutamate N-acetyltransferase (EC 2.3.1.35). Genes: argJ (E5161_12315, A0A4U0FCL3)
  L-glutamate + acetyl-CoA = N-acetyl-L-glutamate + CoA + H(+) [RHEA:24292]
  N(2)-acetyl-L-ornithine + L-glutamate = N-acetyl-L-glutamate + L-ornithine [RHEA:15349]
Step 2 of 4: acetylglutamate kinase (EC 2.7.2.8). Genes: argB (E5161_12320, A0A4U0FB21)
  N-acetyl-L-glutamate + ATP = N-acetyl-L-glutamyl 5-phosphate + ADP [RHEA:14629]
Step 3 of 4: N-acetyl-gamma-glutamyl-phosphate reductase (EC 1.2.1.38). Genes: argC (E5161_12310, A0A4U0FAX3)
  N-acetyl-L-glutamate 5-semialdehyde + phosphate + NADP(+) = N-acetyl-L-glutamyl 5-phosphate + NADPH + H(+) [RHEA:21588]
Step 4 of 4: acetylornithine transaminase (EC 2.6.1.11). Genes: argD (E5161_12325, A0A4U0FAZ0)
  N(2)-acetyl-L-ornithine + 2-oxoglutarate = N-acetyl-L-glutamate 5-semialdehyde + L-glutamate [RHEA:18049]

Sub-pathway: carbamoyl phosphate from bicarbonate
Step 1 of 1: carbamoyl-phosphate synthase (glutamine-hydrolyzing) (EC 6.3.5.5). Genes: carA (E5161_05525, A0A4V5LSV1)
  hydrogencarbonate + L-glutamine + 2 ATP + H2O = carbamoyl phosphate + L-glutamate + 2 ADP + phosphate + 2 H(+) [RHEA:18633]
  L-glutamine + H2O = L-glutamate + NH4(+) [RHEA:15889]
Step 1 of 1: carbamoyl-phosphate synthase (glutamine-hydrolyzing) (EC 6.3.5.5); carbamoyl-phosphate synthase (ammonia) (EC 6.3.4.16). Genes: carB (E5161_05520, A0A4U0FEV2)
  hydrogencarbonate + L-glutamine + 2 ATP + H2O = carbamoyl phosphate + L-glutamate + 2 ADP + phosphate + 2 H(+) [RHEA:18633]
  hydrogencarbonate + NH4(+) + 2 ATP = carbamoyl phosphate + 2 ADP + phosphate + 2 H(+) [RHEA:18029]

Sub-pathway: L-arginine from L-ornithine and carbamoyl phosphate
Step 2 of 3: argininosuccinate synthase (EC 6.3.4.5). Genes: argG (E5161_12335, A0A4U0FBA6)
  L-citrulline + L-aspartate + ATP = 2-(N(omega)-L-arginino)succinate + AMP + diphosphate + H(+) [RHEA:10932]
Step 3 of 3: argininosuccinate lyase (EC 4.3.2.1). Genes: argH (E5161_12340, A0A4U0FBI8)
  2-(N(omega)-L-arginino)succinate = fumarate + L-arginine [RHEA:24020]

Not placed at a step:
Other members. Genes: argR (E5161_03405, A0A4U0FHM0)

Pathway: L-arginine biosynthesis (amino-acid biosynthesis) in Cohnella pontilimi.
